Haecon_GEMv0.1 (haecon-GEM): Transport reactions (part 14 of 15)
Organism: Haemonchus contortus
3417 reactions and 175 genes.

reaction | equation | compartment | EC | gene rule | PMID
Bile salt transport (hyodeoxycholic acid) | hyodeoxycholate [cytosol] ⇌ hyodeoxycholate [endoplasmic reticulum] | several | - | - | 15975683
Taurocholic acid 3-sulfate ABC bile acid transporter | ATP [cytosol] + H2O [cytosol] + Taurocholic acid 3-sulfate [cytosol] → ADP [cytosol] + H+ [cytosol] + Pi [cytosol] + Taurocholic acid 3-sulfate [extracellular] | several | - | V3C99_008832 or V3C99_017265 | 19131563, 25210150
Taurochenodeoxycholic acid 3-sulfate ABC bile acid transporter | ATP [cytosol] + H2O [cytosol] + Taurochenodeoxycholic acid 3-sulfate [cytosol] → ADP [cytosol] + H+ [cytosol] + Pi [cytosol] + Taurochenodeoxycholic acid 3-sulfate [extracellular] | several | - | V3C99_008832 or V3C99_017265 | 19131563, 25210150
Taurodeoxycholic acid 3-sulfate ABC bile acid transporter | ATP [cytosol] + H2O [cytosol] + Taurodeoxycholic acid 3-sulfate [cytosol] → ADP [cytosol] + H+ [cytosol] + Pi [cytosol] + Taurodeoxycholic acid 3-sulfate [extracellular] | several | - | V3C99_008832 or V3C99_017265 | 19131563, 25210150
Tauroursodeoxycholic acid 3-sulfate ABC bile acid transporter | ATP [cytosol] + H2O [cytosol] + Tauroursodeoxycholic acid 3-sulfate [cytosol] → ADP [cytosol] + H+ [cytosol] + Pi [cytosol] + Tauroursodeoxycholic acid 3-sulfate [extracellular] | several | - | V3C99_008832 or V3C99_017265 | 19131563, 25210150
Ursodeoxycholic acid 3-sulfate ABC bile acid transporter | ATP [cytosol] + H2O [cytosol] + Ursodeoxycholic acid 3-sulfate [cytosol] → ADP [cytosol] + H+ [cytosol] + Pi [cytosol] + Ursodeoxycholic acid 3-sulfate [extracellular] | several | - | V3C99_008832 or V3C99_017265 | 19131563, 25210150
1A25HVITD2tm | 1-alpha,25-dihydroxyvitamin D2 [mitochondria] ⇌ 1-alpha,25-dihydroxyvitamin D2 [cytosol] | several | - | - | -
1A25HVITD2t | 1-alpha,25-dihydroxyvitamin D2 [cytosol] ⇌ 1-alpha,25-dihydroxyvitamin D2 [extracellular] | several | - | - | -
GLACtm | D-glucurono-6,3-lactone [cytosol] ⇌ D-glucurono-6,3-lactone [mitochondria] | several | - | - | -
PIt2mi | H+ [inner mitochondria] + Pi [inner mitochondria] → H+ [mitochondria] + Pi [mitochondria] | several | - | V3C99_008670 | -
Htmi | H+ [inner mitochondria] → H+ [mitochondria] | several | - | V3C99_015161 | -
MAR10023 | biomass [cytosol] → biomass [extracellular] | several | - | - | -
acyl-CoA pool transport (Cytosol to Peroxisome) | acyl-CoA pool [cytosol] ⇌ acyl-CoA pool [peroxisome] | several | - | - | -
TAG-chylomicron pool transport (Cytosol to Extracellular) | TAG-chylomicron pool [cytosol] → TAG-chylomicron pool [extracellular] | several | - | - | -
TAG-chylomicron pool transport (Cytosol to Lysosome) | TAG-chylomicron pool [cytosol] ⇌ TAG-chylomicron pool [lysosome] | several | - | - | -
1,2-diacylglycerol-LD-PC pool transport(Cytosol to Golgi apparatus) | 1,2-diacylglycerol-LD-PC pool [cytosol] ⇌ 1,2-diacylglycerol-LD-PC pool [Golgi apparatus] | several | - | - | -
1,2-diacylglycerol-LD-PC pool transport(Cytosol to Nucleus) | 1,2-diacylglycerol-LD-PC pool [cytosol] ⇌ 1,2-diacylglycerol-LD-PC pool [nucleus] | several | - | - | -
1,2-diacylglycerol-LD-PC pool transport(Cytosol to Extracellular) | 1,2-diacylglycerol-LD-PC pool [cytosol] → 1,2-diacylglycerol-LD-PC pool [extracellular] | several | - | - | -
1,2-diacylglycerol-LD-PI pool transport(Cytosol to Extracellular) | 1,2-diacylglycerol-LD-PI pool [cytosol] ⇌ 1,2-diacylglycerol-LD-PI pool [nucleus] | several | - | - | -
CDP-diacylglycerol-CL pool transport(Cytosol to Mitochondria) | CDP-diacylglycerol-CL pool [cytosol] ⇌ CDP-diacylglycerol-CL pool [mitochondria] | several | - | - | -
fatty acid-chylomicron pool transport(Cytosol to Extracellular) | fatty acid-chylomicron pool [cytosol] → fatty acid-chylomicron pool [extracellular] | several | - | - | -
fatty acid-VLDL pool transport(Cytosol to Extracellular) | fatty acid-VLDL pool [cytosol] → fatty acid-VLDL pool [extracellular] | several | - | - | -
phosphatidate-LD-PI pool transport(Cytosol to Mitochondria) | phosphatidate-LD-PI pool [cytosol] ⇌ phosphatidate-LD-PI pool [mitochondria] | several | - | - | -
phosphatidate-LD-PI pool transport(Cytosol to Endoplasmic reticulum) | phosphatidate-LD-PI pool [cytosol] ⇌ phosphatidate-LD-PI pool [endoplasmic reticulum] | several | - | - | -
phosphatidate-LD-PI pool transport (Cytosol to Golgi apparatus) | phosphatidate-LD-PI pool [cytosol] ⇌ phosphatidate-LD-PI pool [Golgi apparatus] | several | - | - | -
phosphatidate-LD-PS pool transport (Cytosol to Endoplasmic reticulum) | phosphatidate-LD-PS pool [cytosol] ⇌ phosphatidate-LD-PS pool [endoplasmic reticulum] | several | - | - | -
phosphatidate-LD-PS pool transport (Cytosol to Golgi apparatus) | phosphatidate-LD-PS pool [cytosol] ⇌ phosphatidate-LD-PS pool [Golgi apparatus] | several | - | - | -
protein transport (Cytosol to Endoplasmic reticulum) | [protein] [cytosol] ⇌ [protein] [endoplasmic reticulum] | several | - | - | -
N-formyl-L-glutamate transport (Cytosol to Extracellular) | N-formyl-L-glutamate [cytosol] → N-formyl-L-glutamate [extracellular] | several | - | - | -
MAR10073 | ATP [cytosol] + H2O [cytosol] + alpha-muricholic acid [cytosol] → ADP [cytosol] + H+ [cytosol] + Pi [cytosol] + alpha-muricholic acid [extracellular] | several | - | V3C99_008832 | 2018466, 6861760
MAR10075 | ATP [cytosol] + H2O [cytosol] + beta-muricholic acid [cytosol] → ADP [cytosol] + H+ [cytosol] + Pi [cytosol] + beta-muricholic acid [extracellular] | several | - | V3C99_008832 | 2018466, 6861760
MAR10079 | ATP [cytosol] + H2O [cytosol] + tauro-alpha-muricholic acid [cytosol] → ADP [cytosol] + H+ [cytosol] + Pi [cytosol] + tauro-alpha-muricholic acid [extracellular] | several | - | V3C99_008832 | 17404808, 19498215
MAR10100 | ATP [cytosol] + H2O [cytosol] + taurodehydrocholic acid [cytosol] → ADP [cytosol] + H+ [cytosol] + Pi [cytosol] + taurodehydrocholic acid [extracellular] | several | - | V3C99_008832 | 17404808, 19498215
MAR10101 | ATP [cytosol] + H2O [cytosol] + taurohyocholic acid [cytosol] → ADP [cytosol] + H+ [cytosol] + Pi [cytosol] + taurohyocholic acid [extracellular] | several | - | V3C99_008832 | 17404808, 19498215
MAR10102 | ATP [cytosol] + H2O [cytosol] + glycohyocholic acid [cytosol] → ADP [cytosol] + H+ [cytosol] + Pi [cytosol] + glycohyocholic acid [extracellular] | several | - | V3C99_008832 | 17404808, 19498215
MAR10104 | ATP [cytosol] + H2O [cytosol] + murideoxycholic acid [cytosol] → ADP [cytosol] + H+ [cytosol] + Pi [cytosol] + murideoxycholic acid [extracellular] | several | - | V3C99_008832 | 17404808, 19498215
MAR10109 | ATP [cytosol] + H2O [cytosol] + glycodehydrocholic acid [cytosol] → ADP [cytosol] + H+ [cytosol] + Pi [cytosol] + glycodehydrocholic acid [extracellular] | several | - | V3C99_008832 | 17404808, 19498215
MAR10115 | ATP [cytosol] + H2O [cytosol] + tauro-beta-muricholic acid [cytosol] → ADP [cytosol] + H+ [cytosol] + Pi [cytosol] + tauro-beta-muricholic acid [extracellular] | several | - | V3C99_008832 | 17404808, 19498215
MAR10117 | ATP [cytosol] + H2O [cytosol] + tauro-omega-muricholic acid [cytosol] → ADP [cytosol] + H+ [cytosol] + Pi [cytosol] + tauro-omega-muricholic acid [extracellular] | several | - | V3C99_008832 | 17404808, 19498215
MAR10126 | ATP [cytosol] + H2O [cytosol] + glycohyodeoxycholic acid [cytosol] → ADP [cytosol] + H+ [cytosol] + Pi [cytosol] + glycohyodeoxycholic acid [extracellular] | several | - | V3C99_008832 | 17404808, 19498215
MAR13084 | dAMP [cytosol] ⇌ dAMP [nucleus] | several | - | - | -
MAR13086 | RNA [nucleus] → RNA [cytosol] | several | - | V3C99_000121 and V3C99_002289 and V3C99_003155 and V3C99_004095 and V3C99_004110 and V3C99_005844 and V3C99_006563 and V3C99_008532 and V3C99_009242 and V3C99_010182 and V3C99_010619 and V3C99_011694 and V3C99_011766 and V3C99_012661 and V3C99_014290 | 25836925
MAR20113 | [apocarboxylase] [cytosol] ⇌ [apocarboxylase] [mitochondria] | several | - | - | -
MAR20165 | GTP [cytosol] ⇌ GTP [mitochondria] | several | - | V3C99_012241 | 25320081
Transport (ATP-Dependent) into Extracellular Space | (2R)-pristanic acid [cytosol] + ATP [cytosol] + H2O [cytosol] → (2R)-pristanic acid [extracellular] + ADP [cytosol] + H+ [cytosol] + Pi [cytosol] | several | - | - | 9831619, 5555776, 23104810
MAR01850 | cholate [cytosol] ⇌ cholate [endoplasmic reticulum] | several | - | - | 15975683
MAR09580 | Ca2+ [cytosol] + 4 Li+ [extracellular] → Ca2+ [extracellular] + 4 Li+ [cytosol] | several | - | V3C99_002919 | -
Na+/Ca2+-NH4+ Antiport | Ca2+ [extracellular] + 4 Na+ [cytosol] + NH4+ [extracellular] ⇌ Ca2+ [cytosol] + 4 Na+ [extracellular] + NH4+ [cytosol] | several | - | V3C99_014633 | 10484410, 10662833, 11294880, 12379639, 14770312, 9478004
MAR07629 | ATP [cytosol] + 2 Ca2+ [cytosol] + H2O [cytosol] → ADP [cytosol] + 2 Ca2+ [extracellular] + H+ [cytosol] + Pi [cytosol] | several | 3.6.3.8 | V3C99_003031 or V3C99_004038 or V3C99_010060 | -
Transport of Homocarnosine | Ca2+ [cytosol] + H+ [extracellular] + homocarnosine [cytosol] ⇌ Ca2+ [extracellular] + H+ [cytosol] + homocarnosine [extracellular] | several | - | - | 24514908
Calcium (Ca+2) Transport via Diffusion (Extracellular to Cytosol) | Ca2+ [extracellular] ⇌ Ca2+ [cytosol] | several | - | - | 21749716
MAR07630 | Ca2+ [cytosol] + 3 Na+ [extracellular] → Ca2+ [extracellular] + 3 Na+ [cytosol] | several | - | V3C99_013989 | -
MAR07631 | Ca2+ [cytosol] + K+ [cytosol] + 4 Na+ [extracellular] → Ca2+ [extracellular] + K+ [extracellular] + 4 Na+ [cytosol] | several | - | V3C99_014633 | -
MAR07632 | Ca2+ [cytosol] + 4 Na+ [extracellular] + NH3 [cytosol] → Ca2+ [extracellular] + 4 Na+ [cytosol] + NH3 [extracellular] | several | - | V3C99_014633 | -
Ca ATPase | ATP [cytosol] + Ca2+ [cytosol] + H2O [cytosol] → ADP [cytosol] + Ca2+ [extracellular] + H+ [extracellular] + Pi [cytosol] | several | 3.6.3.6 | V3C99_010060 | 7876199, 8396145
MAR00191 | tridecylic acid [extracellular] → tridecylic acid [cytosol] | several | - | V3C99_008969 or V3C99_016952 | -
MAR00195 | myristic acid [extracellular] → myristic acid [cytosol] | several | - | V3C99_008969 or V3C99_016952 | 12856180, 12883891, 11023036, 1554704, 18021224, 4553030, 793184, 8725559, 8781017, 12739169
MAR00208 | physeteric acid [extracellular] → physeteric acid [cytosol] | several | - | V3C99_008969 or V3C99_016952 | -
MAR00212 | pentadecylic acid [extracellular] → pentadecylic acid [cytosol] | several | - | V3C99_008969 or V3C99_016952 | -
MAR00216 | palmitate [extracellular] → palmitate [cytosol] | several | - | V3C99_008969 or V3C99_016952 | 12883891, 12856180, 11023036, 1554704, 18021224, 4553030, 793184, 8725559, 8781017, 12739169
MAR00236 | margaric acid [extracellular] → margaric acid [cytosol] | several | - | V3C99_008969 or V3C99_016952 | -
MAR00248 | stearate [extracellular] → stearate [cytosol] | several | - | V3C99_008969 or V3C99_016952 | 12883891, 12856180, 11023036, 1554704, 18021224, 4553030, 793184, 8725559, 8781017, 12739169
MAR00258 | cis-vaccenic acid [extracellular] → cis-vaccenic acid [cytosol] | several | - | V3C99_008969 or V3C99_016952 | -
MAR00262 | oleate [extracellular] → oleate [cytosol] | several | - | V3C99_008969 or V3C99_016952 | 12883891, 12856180, 11023036, 1554704, 18021224, 4553030, 793184, 8725559, 8781017, 12739169
MAR00266 | elaidate [extracellular] → elaidate [cytosol] | several | - | V3C99_008969 or V3C99_016952 | 12856180, 12883891, 11023036, 1554704, 18021224, 4553030, 793184, 8725559, 8781017, 12739169
MAR00278 | nonadecylic acid [extracellular] → nonadecylic acid [cytosol] | several | - | V3C99_008969 or V3C99_016952 | -
MAR00282 | eicosanoate [extracellular] → eicosanoate [cytosol] | several | - | V3C99_008969 or V3C99_016952 | -
MAR00292 | cis-gondoic acid [extracellular] → cis-gondoic acid [cytosol] | several | - | V3C99_008969 or V3C99_016952 | -
MAR00304 | mead acid [extracellular] → mead acid [cytosol] | several | - | V3C99_008969 or V3C99_016952 | -
MAR00308 | heneicosanoic acid [extracellular] → heneicosanoic acid [cytosol] | several | - | V3C99_008969 or V3C99_016952 | -
MAR00312 | behenic acid [extracellular] → behenic acid [cytosol] | several | - | V3C99_008969 or V3C99_016952 | -
MAR00318 | cis-erucic acid [extracellular] → cis-erucic acid [cytosol] | several | - | V3C99_008969 or V3C99_016952 | -
MAR00322 | cis-cetoleic acid [extracellular] → cis-cetoleic acid [cytosol] | several | - | V3C99_008969 or V3C99_016952 | -
MAR00326 | tricosanoic acid [extracellular] → tricosanoic acid [cytosol] | several | - | V3C99_008969 or V3C99_016952 | -
MAR00330 | lignocerate [extracellular] → lignocerate [cytosol] | several | - | V3C99_008969 or V3C99_016952 | 12856180, 12883891, 11023036, 1554704, 18021224, 4553030, 793184, 8725559, 8781017, 12739169
MAR00336 | nervonic acid [extracellular] → nervonic acid [cytosol] | several | - | V3C99_008969 or V3C99_016952 | -
MAR00340 | cerotic acid [extracellular] → cerotic acid [cytosol] | several | - | V3C99_008969 or V3C99_016952 | -
MAR00344 | ximenic acid [extracellular] → ximenic acid [cytosol] | several | - | V3C99_008969 or V3C99_016952 | -
MAR00348 | linolenate [extracellular] → linolenate [cytosol] | several | - | V3C99_008969 or V3C99_016952 | 12883891, 12856180, 11023036, 1554704, 18021224, 4553030, 793184, 8725559, 8781017, 12739169
MAR00352 | stearidonic acid [extracellular] → stearidonic acid [cytosol] | several | - | V3C99_008969 or V3C99_016952 | -
MAR00356 | omega-3-arachidonic acid [extracellular] → omega-3-arachidonic acid [cytosol] | several | - | V3C99_008969 or V3C99_016952 | -
MAR00360 | EPA [extracellular] → EPA [cytosol] | several | - | V3C99_008969 or V3C99_016952 | -
MAR00364 | DPA [extracellular] → DPA [cytosol] | several | - | V3C99_008969 or V3C99_016952 | -
MAR00376 | DHA [extracellular] → DHA [cytosol] | several | - | V3C99_008969 or V3C99_016952 | -
MAR00396 | linoleate [extracellular] → linoleate [cytosol] | several | - | V3C99_008969 or V3C99_016952 | 12883891, 12856180, 11023036, 1554704, 18021224, 4553030, 793184, 8725559, 8781017, 12739169
MAR00400 | gamma-linolenate [extracellular] → gamma-linolenate [cytosol] | several | - | V3C99_008969 or V3C99_016952 | 12883891, 12856180, 11023036, 1554704, 18021224, 4553030, 793184, 8725559, 8781017, 12739169
MAR00404 | dihomo-gamma-linolenate [extracellular] → dihomo-gamma-linolenate [cytosol] | several | - | V3C99_008969 or V3C99_016952 | 12856180, 12883891, 11023036, 1554704, 18021224, 4553030, 793184, 8725559, 8781017, 12739169
MAR00408 | arachidonate [extracellular] → arachidonate [cytosol] | several | - | V3C99_008969 or V3C99_016952 | 12883891, 12856180, 11023036, 1554704, 18021224, 4553030, 793184, 8725559, 8781017, 12739169
MAR00444 | glycerol [cytosol] ⇌ glycerol [extracellular] | several | - | V3C99_015059 | 9124577
Water And Glycerol Transport by Aqp | glycerol [extracellular] + H2O [extracellular] ⇌ glycerol [cytosol] + H2O [cytosol] | several | - | V3C99_015059 | -
MAR00446 | glycerol [cytosol] ⇌ glycerol [mitochondria] | several | - | - | 9124577
MAR00469 | ATP [cytosol] + H2O [cytosol] + PE-LD pool [cytosol] → ADP [cytosol] + H+ [cytosol] + PE-LD pool [extracellular] + Pi [cytosol] | several | - | - | 12663868, 16622704, 17404808
Phosphatidylethanolamine Flippase | ATP [cytosol] + H2O [cytosol] + PE-LD pool [extracellular] → ADP [cytosol] + H+ [cytosol] + PE-LD pool [cytosol] + Pi [cytosol] | several | 3.6.3.1 | V3C99_001060 or V3C99_001680 or V3C99_006669 | 10198212, 10856717, 11353404
MAR08528 | PE-LD pool [cytosol] ⇌ PE-LD pool [mitochondria] | several | - | - | -
MAR08527 | PE-LD pool [cytosol] ⇌ PE-LD pool [Golgi apparatus] | several | - | - | -
Phosphatidylethanolamine Flippase | ATP [cytosol] + H2O [cytosol] + PE-LD pool [cytosol] → ADP [cytosol] + H+ [cytosol] + PE-LD pool [mitochondria] + Pi [cytosol] | several | 3.6.3.1 | V3C99_001060 or V3C99_001680 | 10198212, 10856717, 11353404
Phosphatidylethanolamine Transport | PE-LD pool [extracellular] ⇌ PE-LD pool [cytosol] | several | 2.3.1.12 | - | 11591435, 12814641, 15599942, 1679347, 7487879, 8188243
MAR01910 | ATP [endoplasmic reticulum] + cholesterol [endoplasmic reticulum] + H2O [endoplasmic reticulum] → ADP [endoplasmic reticulum] + cholesterol [cytosol] + H+ [endoplasmic reticulum] + Pi [endoplasmic reticulum] | several | - | - | 15209530
MAR01911 | ATP [cytosol] + cholesterol [cytosol] + H2O [cytosol] → ADP [cytosol] + cholesterol [extracellular] + H+ [cytosol] + Pi [cytosol] | several | - | V3C99_008229 | 12663868, 16622704, 17404808
MAR01915 | cholesterol [cytosol] ⇌ cholesterol [mitochondria] | several | - | - | -
Cholesterol Intracellular Transport | cholesterol [endoplasmic reticulum] ⇌ cholesterol [mitochondria] | several | - | - | 12370263, 12770731
MAR01917 | cholesterol [cytosol] ⇌ cholesterol [lysosome] | several | - | V3C99_013551 | -
MAR05045 | cholesterol [lysosome] ⇌ cholesterol [endoplasmic reticulum] | several | - | - | -
MAR01530 | cholesterol [cytosol] ⇌ cholesterol [endoplasmic reticulum] | several | - | - | -
MAR01916 | cholesterol [cytosol] ⇌ cholesterol [Golgi apparatus] | several | - | V3C99_013551 | -
MAR04861 | inositol [cytosol] ⇌ inositol [extracellular] | several | - | V3C99_009945 | 10785372, 1313850, 1992775, 3085711, 7822436, 8240303
MAR09611 | H+ [extracellular] + inositol [extracellular] → H+ [cytosol] + inositol [cytosol] | several | - | V3C99_009945 | -
MAR04860 | inositol [cytosol] → inositol [endoplasmic reticulum] | several | - | - | 10785372, 1313850, 1992775, 3085711, 7822436, 8240303
MAR04875 | orotate [cytosol] ⇌ orotate [extracellular] | several | - | - | 7419607
Orotate Transporter | H+ [extracellular] + orotate [extracellular] → H+ [cytosol] + orotate [cytosol] | several | - | - | 21749716
MAR04958 | ribose [cytosol] ⇌ ribose [extracellular] | several | - | - | 15234337
Ribose Transport in via Proton Symporter | H+ [extracellular] + ribose [extracellular] → H+ [cytosol] + ribose [cytosol] | several | - | - | 15234337
MAR04983 | Na+ [extracellular] + thymidine [extracellular] → Na+ [cytosol] + thymidine [cytosol] | several | - | V3C99_013328 | 12856181, 10772724
MAR05034 | thymidine [cytosol] ⇌ thymidine [extracellular] | several | - | V3C99_006581 | 12838422, 12006583, 14747464, 16595656, 17187757, 17279066, 7479738
MAR06356 | 2 Na+ [extracellular] + thymidine [extracellular] → 2 Na+ [cytosol] + thymidine [cytosol] | several | - | V3C99_013328 | 12856181
MAR05033 | thymidine [cytosol] ⇌ thymidine [mitochondria] | several | - | V3C99_006581 | 12838422, 12006583, 14747464, 16595656, 17187757, 17279066, 7479738
MAR07726 | thymidine [cytosol] ⇌ thymidine [lysosome] | several | - | V3C99_006581 | -
Thymidine Transport in via Proton Symport Reversible | H+ [extracellular] + thymidine [extracellular] ⇌ H+ [cytosol] + thymidine [cytosol] | several | - | V3C99_013328 | -
MAR05003 | cytidine [cytosol] ⇌ cytidine [extracellular] | several | - | V3C99_006581 | 12838422, 12006583, 14747464, 16595656, 17187757, 17279066, 7479738
MAR05038 | cytidine [extracellular] + Na+ [extracellular] → cytidine [cytosol] + Na+ [cytosol] | several | - | V3C99_013328 | 12856181, 10772724
MAR07723 | cytidine [cytosol] ⇌ cytidine [mitochondria] | several | - | V3C99_006581 | -
MAR08447 | cytidine [cytosol] ⇌ cytidine [nucleus] | several | - | - | -
MAR07722 | cytidine [cytosol] ⇌ cytidine [lysosome] | several | - | V3C99_006581 | -
Cytidine Transport in via Proton Symport, Reversible | cytidine [extracellular] + H+ [extracellular] ⇌ cytidine [cytosol] + H+ [cytosol] | several | - | V3C99_013328 | -
MAR06361 | cytidine [extracellular] + 2 Na+ [extracellular] → cytidine [cytosol] + 2 Na+ [cytosol] | several | - | V3C99_013328 | 12856181
MAR05008 | deoxyuridine [cytosol] ⇌ deoxyuridine [extracellular] | several | - | V3C99_006581 | 12838422, 12006583, 14747464, 16595656, 17187757, 17279066, 7479738
MAR06352 | deoxyuridine [extracellular] + Na+ [extracellular] → deoxyuridine [cytosol] + Na+ [cytosol] | several | - | V3C99_013328 | 12856181, 10772724
MAR08868 | deoxyuridine [cytosol] ⇌ deoxyuridine [nucleus] | several | - | - | -
MAR06362 | deoxyuridine [extracellular] + 2 Na+ [extracellular] → deoxyuridine [cytosol] + 2 Na+ [cytosol] | several | - | V3C99_013328 | 12856181
MAR05021 | ascorbate [extracellular] + Na+ [extracellular] → ascorbate [cytosol] + Na+ [cytosol] | several | - | V3C99_009746 | 14977409
MAR08618 | ascorbate [cytosol] ⇌ ascorbate [extracellular] | several | - | - | -
MAR06275 | ascorbate [extracellular] + 2 Na+ [extracellular] → ascorbate [cytosol] + 2 Na+ [cytosol] | several | - | V3C99_009746 | 12845532
Transport of L-Ascorbate by Svct1 Or Svct2 Transporter | ascorbate [extracellular] + ATP [cytosol] + H2O [cytosol] + 2 Na+ [extracellular] → ADP [cytosol] + ascorbate [cytosol] + H+ [cytosol] + 2 Na+ [cytosol] + Pi [cytosol] | several | - | V3C99_009746 | 18094143, 11396616, 17222174
MAR05035 | uridine [cytosol] ⇌ uridine [extracellular] | several | - | V3C99_006581 | 12838422, 12006583, 14747464, 16595656, 17187757, 17279066, 7479738
MAR06351 | Na+ [extracellular] + uridine [extracellular] → Na+ [cytosol] + uridine [cytosol] | several | - | V3C99_013328 | 12856181, 10772724
MAR07719 | uridine [cytosol] ⇌ uridine [mitochondria] | several | - | V3C99_006581 | -
MAR08862 | uridine [cytosol] ⇌ uridine [nucleus] | several | - | - | -
MAR07718 | uridine [cytosol] ⇌ uridine [lysosome] | several | - | V3C99_006581 | -
Uridine Transport in via Proton Symport Reversible | H+ [extracellular] + uridine [extracellular] ⇌ H+ [cytosol] + uridine [cytosol] | several | - | V3C99_013328 | -
MAR06358 | 2 Na+ [extracellular] + uridine [extracellular] → 2 Na+ [cytosol] + uridine [cytosol] | several | - | V3C99_013328 | 12856181
MAR05039 | deoxyadenosine [extracellular] + Na+ [extracellular] → deoxyadenosine [cytosol] + Na+ [cytosol] | several | - | V3C99_013328 | 12856181, 10772724
MAR06367 | deoxyadenosine [cytosol] ⇌ deoxyadenosine [extracellular] | several | - | V3C99_006581 | 12838422, 12006583, 14747464, 16595656, 17187757, 17279066, 7479738
MAR06363 | deoxyadenosine [extracellular] + 2 Na+ [extracellular] → deoxyadenosine [cytosol] + 2 Na+ [cytosol] | several | - | V3C99_013328 | 12856181
MAR05040 | deoxycytidine [extracellular] + Na+ [extracellular] → deoxycytidine [cytosol] + Na+ [cytosol] | several | - | V3C99_013328 | 12856181, 10772724
MAR06368 | deoxycytidine [cytosol] ⇌ deoxycytidine [extracellular] | several | - | V3C99_006581 | 12838422, 12006583, 14747464, 16595656, 17187757, 17279066, 7479738
MAR06364 | deoxycytidine [extracellular] + 2 Na+ [extracellular] → deoxycytidine [cytosol] + 2 Na+ [cytosol] | several | - | V3C99_013328 | 12856181
MAR08475 | deoxycytidine [cytosol] ⇌ deoxycytidine [mitochondria] | several | - | V3C99_006581 | 12838422, 12006583, 14747464, 16595656, 17187757, 17279066, 7479738
MAR08476 | deoxycytidine [cytosol] ⇌ deoxycytidine [nucleus] | several | - | V3C99_006581 | 12838422, 12006583, 14747464, 16595656, 17187757, 17279066, 7479738
MAR05041 | deoxyguanosine [extracellular] + Na+ [extracellular] → deoxyguanosine [cytosol] + Na+ [cytosol] | several | - | V3C99_013328 | 12856181, 10772724
MAR06366 | deoxyguanosine [cytosol] ⇌ deoxyguanosine [extracellular] | several | - | V3C99_006581 | 12838422, 12006583, 14747464, 16595656, 17187757, 17279066, 7479738
MAR06359 | deoxyguanosine [extracellular] + 2 Na+ [extracellular] → deoxyguanosine [cytosol] + 2 Na+ [cytosol] | several | - | V3C99_013328 | 12856181
MAR04997 | deoxyguanosine [cytosol] → deoxyguanosine [mitochondria] | several | - | V3C99_006581 | 12006583, 16595656, 17187757, 3566277
MAR05439 | 2 Na+ [extracellular] + sulfochenodeoxycholate [extracellular] → 2 Na+ [cytosol] + sulfochenodeoxycholate [cytosol] | several | - | V3C99_000669 | 11076396, 11819755, 17404808, 6384004
Transport of Bile Acid, Sulfochenodeoxycholate, Active Transport | ATP [cytosol] + H2O [cytosol] + sulfochenodeoxycholate [cytosol] → ADP [cytosol] + H+ [cytosol] + Pi [cytosol] + sulfochenodeoxycholate [extracellular] | several | - | V3C99_008832 or V3C99_017265 | 19498215
MAR05989 | H+ [extracellular] + zinc [extracellular] → H+ [cytosol] + zinc [cytosol] | several | - | V3C99_004581 or V3C99_007668 | 14530970
MAR06370 | zinc [cytosol] → zinc [extracellular] | several | - | V3C99_007007 | 12748859
MAR09199 | zinc [cytosol] → zinc [Golgi apparatus] | several | - | V3C99_001635 | -
MAR06059 | H+ [extracellular] + thiamin [extracellular] → H+ [cytosol] + thiamin [cytosol] | several | - | V3C99_018879 | 14770311
Thiamine Transport in via Proton Symport, Mitochondrial | thiamin [cytosol] + H+ [inner mitochondria] → H+ [mitochondria] + thiamin [mitochondria] | several | 2.3.1.21 | - | 12014993
Transport of Thiamine | ATP [cytosol] + H2O [cytosol] + thiamin [cytosol] → ADP [cytosol] + H+ [cytosol] + Pi [cytosol] + thiamin [extracellular] | several | - | - | 10964259, 8254515
Thiamine Transprot (Passive - Red Blood Cell) | thiamin [extracellular] ⇌ thiamin [cytosol] | several | - | - | 21749716
Thiamine Transport in via Proton Antiport | H+ [cytosol] + thiamin [extracellular] ⇌ H+ [extracellular] + thiamin [cytosol] | several | - | V3C99_018879 | -
MAR06354 | deoxyinosine [extracellular] + Na+ [extracellular] → deoxyinosine [cytosol] + Na+ [cytosol] | several | - | V3C99_013328 | 12856181, 10772724
MAR06369 | deoxyinosine [cytosol] → deoxyinosine [extracellular] | several | - | V3C99_006581 | 12838422, 12006583, 14747464, 16595656, 17187757, 17279066, 7479738
MAR06365 | deoxyinosine [extracellular] + 2 Na+ [extracellular] → deoxyinosine [cytosol] + 2 Na+ [cytosol] | several | - | V3C99_013328 | 12856181
MAR06991 | nitrite [cytosol] ⇌ nitrite [extracellular] | several | - | - | -
Nitrite Dioxide Transport, Assumed Diffusion | H+ [extracellular] + nitrite [extracellular] ⇌ H+ [cytosol] + nitrite [cytosol] | several | - | - | -
MAR07639 | D-aspartate [extracellular] + H+ [extracellular] + K+ [cytosol] + 3 Na+ [extracellular] → D-aspartate [cytosol] + H+ [cytosol] + K+ [extracellular] + 3 Na+ [cytosol] | several | - | V3C99_011106 | -
MAR07640 | D-aspartate [cytosol] ⇌ D-aspartate [peroxisome] | several | - | - | -
D-Aspartate Transport, Extracellular | D-aspartate [cytosol] ⇌ D-aspartate [extracellular] | several | - | - | -
MAR07977 | 20alpha-hydroxy-4-pregnen-3-one [cytosol] ⇌ 20alpha-hydroxy-4-pregnen-3-one [extracellular] | several | - | - | -
Hydroxyprogesterone Transport, Active | 20alpha-hydroxy-4-pregnen-3-one [extracellular] + ATP [cytosol] + H2O [cytosol] + Na+ [extracellular] → 20alpha-hydroxy-4-pregnen-3-one [cytosol] + ADP [cytosol] + H+ [cytosol] + Na+ [cytosol] + Pi [cytosol] | several | - | - | 14980004
MAR08658 | ATP [cytosol] + cholate [cytosol] + H2O [cytosol] → ADP [cytosol] + cholate [extracellular] + H+ [cytosol] + Pi [cytosol] | several | - | V3C99_008832 | -
MAR08660 | cholate [extracellular] + 2 Na+ [extracellular] → cholate [cytosol] + 2 Na+ [cytosol] | several | - | V3C99_000669 | -
MAR08922 | 2 ATP [cytosol] + 2 H2O [cytosol] + 3 L-metanephrine [cytosol] → 2 ADP [cytosol] + 2 H+ [cytosol] + 3 L-metanephrine [extracellular] + 2 Pi [cytosol] | several | - | - | -
Transport of Metanephrine | L-metanephrine [extracellular] ⇌ L-metanephrine [cytosol] | several | - | - | 24870542
Metanephrine Secretion via Secretory Vesicle (ATP Driven) | ATP [cytosol] + H2O [cytosol] + L-metanephrine [cytosol] → ADP [cytosol] + H+ [cytosol] + L-metanephrine [extracellular] + Pi [cytosol] | several | 1.1.1.37 | - | -
MAR08923 | ATP [cytosol] + H2O [cytosol] + phylloquinone [extracellular] → ADP [cytosol] + H+ [cytosol] + phylloquinone [cytosol] + Pi [cytosol] | several | - | - | -
Transport of Vitamin K into Lymph | phylloquinone [cytosol] → phylloquinone [extracellular] | several | - | - | 18841274
MAR08939 | Na+ [extracellular] + palmitate [extracellular] → Na+ [cytosol] + palmitate [cytosol] | several | 6.2.1.- | V3C99_008969 | -
MAR08940 | Na+ [extracellular] + oleate [extracellular] → Na+ [cytosol] + oleate [cytosol] | several | 6.2.1.- | V3C99_008969 | -
MAR08941 | Na+ [extracellular] + stearate [extracellular] → Na+ [cytosol] + stearate [cytosol] | several | 6.2.1.- | V3C99_008969 | -
MAR08942 | eicosanoate [extracellular] + Na+ [extracellular] → eicosanoate [cytosol] + Na+ [cytosol] | several | 6.2.1.- | V3C99_008969 | -
MAR08943 | arachidonate [extracellular] + Na+ [extracellular] → arachidonate [cytosol] + Na+ [cytosol] | several | 6.2.1.- | V3C99_008969 | -
MAR08945 | DHA [extracellular] + Na+ [extracellular] → DHA [cytosol] + Na+ [cytosol] | several | 6.2.1.- | V3C99_008969 | -
MAR08946 | lignocerate [extracellular] + Na+ [extracellular] → lignocerate [cytosol] + Na+ [cytosol] | several | 6.2.1.- | V3C99_008969 | -
MAR08947 | Na+ [extracellular] + nervonic acid [extracellular] → Na+ [cytosol] + nervonic acid [cytosol] | several | 6.2.1.- | V3C99_008969 | -
MAR09178 | etiocholanolone [cytosol] ⇌ etiocholanolone [extracellular] | several | - | - | -
MAR09180 | D-ornithine [cytosol] ⇌ D-ornithine [extracellular] | several | - | - | -
Transport of Ornithine, Extracellular Space | D-ornithine [cytosol] + H+ [extracellular] ⇌ D-ornithine [extracellular] + H+ [cytosol] | several | - | - | 12807890
MAR04743 | 5-aminolevulinate [cytosol] ⇌ 5-aminolevulinate [mitochondria] | several | - | - | -
MAR04926 | H+ [cytosol] + pyruvate [cytosol] → H+ [mitochondria] + pyruvate [mitochondria] | several | - | V3C99_002491 and V3C99_006397 | 22628558, 27317664
MAR05426 | acetoacetate [cytosol] + pyruvate [mitochondria] ⇌ acetoacetate [mitochondria] + pyruvate [cytosol] | several | - | - | -
MAR03011 | ATP [cytosol] + H2O [cytosol] + palmitoyl-CoA [cytosol] → ADP [cytosol] + H+ [cytosol] + palmitoyl-CoA [peroxisome] + Pi [cytosol] | several | - | V3C99_002769 or V3C99_006614 or V3C99_010006 or V3C99_010141 or V3C99_015025 | 18619829
Fatty Acid Intracellular Transport | palmitoyl-CoA [cytosol] ⇌ palmitoyl-CoA [peroxisome] | several | - | - | -
MAR03013 | ATP [cytosol] + H2O [cytosol] + linoleoyl-CoA [cytosol] → ADP [cytosol] + H+ [cytosol] + linoleoyl-CoA [peroxisome] + Pi [cytosol] | several | - | V3C99_002769 or V3C99_006614 or V3C99_010006 or V3C99_010141 or V3C99_015025 | 18619829
MAR03014 | arachidonyl-CoA [cytosol] + ATP [cytosol] + H2O [cytosol] → ADP [cytosol] + arachidonyl-CoA [peroxisome] + H+ [cytosol] + Pi [cytosol] | several | - | V3C99_002769 or V3C99_006614 or V3C99_010006 or V3C99_010141 or V3C99_015025 | 18619829
Fatty Acid Intracellular Transport | arachidonyl-CoA [cytosol] ⇌ arachidonyl-CoA [peroxisome] | several | 2.3.1.21 | - | -
MAR03019 | tetracosanoyl-CoA [cytosol] ⇌ tetracosanoyl-CoA [peroxisome] | several | - | V3C99_010006 | -
MAR09179 | D-ornithine [cytosol] ⇌ D-ornithine [peroxisome] | several | - | - | -
Transport of Ornithine, Peroxisomal | D-ornithine [peroxisome] + H+ [cytosol] ⇌ D-ornithine [cytosol] + H+ [peroxisome] | several | - | - | 12807890
MAR05424 | N-acetylneuraminate [cytosol] ⇌ N-acetylneuraminate [nucleus] | several | - | - | -
MAR07665 | biotin [cytosol] ⇌ biotin [nucleus] | several | - | - | -
MAR01672 | 7alpha-hydroxycholest-4-en-3-one [cytosol] ⇌ 7alpha-hydroxycholest-4-en-3-one [endoplasmic reticulum] | several | - | - | 12543708
Active Transport | 7alpha-hydroxycholest-4-en-3-one [endoplasmic reticulum] + ATP [endoplasmic reticulum] + H2O [endoplasmic reticulum] → 7alpha-hydroxycholest-4-en-3-one [cytosol] + ADP [endoplasmic reticulum] + H+ [endoplasmic reticulum] + Pi [endoplasmic reticulum] | several | - | - | 12543708
Transport of 7Alpha-Hydroxycholest-4-En-3-One, Active Transport | 7alpha-hydroxycholest-4-en-3-one [cytosol] + ATP [cytosol] + H2O [cytosol] → ADP [cytosol] + H+ [cytosol] + Pi [cytosol] + 7alpha-hydroxycholest-4-en-3-one [extracellular] | several | - | V3C99_008832 | 19498215
Transport of 7Alpha-Hydroxycholest-4-En-3-One, Sodium Symport | 7alpha-hydroxycholest-4-en-3-one [cytosol] + Na+ [cytosol] ⇌ Na+ [extracellular] + 7alpha-hydroxycholest-4-en-3-one [extracellular] | several | - | V3C99_000669 | 19498215
MAR09177 | etiocholanolone [cytosol] ⇌ etiocholanolone [endoplasmic reticulum] | several | - | - | -
Transport of 3Alpha-Hydroxy-5Beta-Androstan-17-One, Endoplasmatic Reticulum | ATP [cytosol] + etiocholanolone [endoplasmic reticulum] + H2O [cytosol] → ADP [cytosol] + etiocholanolone [cytosol] + H+ [cytosol] + Pi [cytosol] | several | - | - | 15290871
Transport of 3Alpha-Hydroxy-5Beta-Androstan-17-One, Extracellular | ATP [cytosol] + etiocholanolone [cytosol] + H2O [cytosol] → ADP [cytosol] + etiocholanolone [extracellular] + H+ [cytosol] + Pi [cytosol] | several | - | V3C99_006669 | 15290871
Fatty Acid Intracellular Transport | eicosanoyl-CoA [cytosol] ⇌ eicosanoyl-CoA [peroxisome] | several | - | - | -
Biotin Uptake (Antiport) | biotin [extracellular] + H+ [cytosol] → biotin [cytosol] + H+ [extracellular] | several | - | V3C99_018879 | 14770311, 15623830
Release of Biotin Across the Basolatral Membrane | biotin [cytosol] → biotin [extracellular] | several | - | - | 1953660, 21749321
Fatty Acid Intracellular Transport | oleoyl-CoA [cytosol] ⇌ oleoyl-CoA [peroxisome] | several | - | - | -
Transport of Pristanoyl Coenzyme A, Peroxisomal | Pristanoyl Coenzyme A [peroxisome] ⇌ Pristanoyl Coenzyme A [cytosol] | several | - | - | -
Transport of Pristanoylcoa from Cytosol to Peroxisomes. | ATP [cytosol] + H2O [cytosol] + Pristanoyl Coenzyme A [cytosol] → ADP [cytosol] + H+ [cytosol] + Pi [cytosol] + Pristanoyl Coenzyme A [peroxisome] | several | - | V3C99_011624 | 11356164
Fatty Acid Intracellular Transport | stearoyl-CoA [cytosol] ⇌ stearoyl-CoA [peroxisome] | several | 2.4.99.7 | - | -
Transport Reaction | linoleoyl-CoA [cytosol] ⇌ linoleoyl-CoA [endoplasmic reticulum] | several | 2.3.1.15 | - | 17466261
Postulated Transport Reaction | oleoyl-CoA [cytosol] ⇌ oleoyl-CoA [mitochondria] | several | 2.3.1.86 | - | -
Transport of Lignocericyl Coenzyme A from Cytosol to Peroxisome. | ATP [cytosol] + H2O [cytosol] + tetracosanoyl-CoA [cytosol] → ADP [cytosol] + H+ [cytosol] + Pi [cytosol] + tetracosanoyl-CoA [peroxisome] | several | - | V3C99_010006 | 17039367, 11248239, 18854420
Transport of Stearoyl Coenzyme A from Cytosol to Peroxisomes | ATP [cytosol] + H2O [cytosol] + stearoyl-CoA [cytosol] → ADP [cytosol] + H+ [cytosol] + Pi [cytosol] + stearoyl-CoA [peroxisome] | several | - | V3C99_010006 | 10856709, 9063439, 11257506
Transport of Glycylproline by the Apical Pept1 Amino Acid Transporters | H+ [extracellular] + Glycylproline [extracellular] → H+ [cytosol] + Glycylproline [cytosol] | several | - | V3C99_005060 | 7858848, 14965252, 14977407, 10330047
Transport of Glycylproline | Glycylproline [cytosol] ⇌ Glycylproline [extracellular] | several | - | - | 24870542
Transport of Leucylleucine by the Apical Pept1 Amino Acid Transporters | H+ [extracellular] + Leucylleucine [extracellular] → H+ [cytosol] + Leucylleucine [cytosol] | several | - | V3C99_005060 | 7858848, 14965252, 14977407, 10330047
Transport of Leucylleucine, Reversible | Leucylleucine [cytosol] ⇌ Leucylleucine [extracellular] | several | - | - | 24870542
Uptake of Linoleic Acid | ATP [cytosol] + CoA [cytosol] + linoleate [extracellular] → AMP [cytosol] + linoleoyl-CoA [cytosol] + PPi [cytosol] | several | - | V3C99_008969 | 10518211, 20086080, 12856180, 26635907
Uptake of Octadecenoate | ATP [cytosol] + CoA [cytosol] + oleate [extracellular] → AMP [cytosol] + oleoyl-CoA [cytosol] + PPi [cytosol] | several | - | V3C99_008969 | 10518211, 20086080, 12856180, 26635907
Transport of Hexadecanoate | ATP [cytosol] + CoA [cytosol] + palmitate [extracellular] → AMP [cytosol] + palmitoyl-CoA [cytosol] + PPi [cytosol] | several | - | V3C99_008969 | 10518211, 20086080, 12856180, 26635907
Transport of Prolylglycine by the Apical Pept1 Amino Acid Transporters | H+ [extracellular] + L-Prolinylglycine [extracellular] → H+ [cytosol] + L-Prolinylglycine [cytosol] | several | - | V3C99_005060 | 7858848, 14965252, 14977407, 10330047
Transport of Prolylglycine | L-Prolinylglycine [cytosol] ⇌ L-Prolinylglycine [extracellular] | several | - | - | 24870542
Uptake of Arachidate | ATP [cytosol] + CoA [cytosol] + eicosanoate [extracellular] → AMP [cytosol] + eicosanoyl-CoA [cytosol] + PPi [cytosol] | several | - | - | 10518211, 20086080, 12856180, 26635907